AGORA2 Bifidobacterium dentium Bd1: Propanoate metabolism
Organism: Bifidobacterium dentium Bd1
10 reactions and 21 genes.

1. 2-Hydroxybutyrate:NAD+ Oxidoreductase (2HBO), EC 1.1.1.27
   2-Hydroxybutyrate + NAD+ <=> 2-Oxobutanoate + H+ + NADH  (cytosol)
   Genes: BDP_RS07495 or WP_003839412.1

2. 2-Oxobutanoate formate lyase (OBTFL), EC 2.3.1.54
   2-Oxobutanoate + CoA => Formate + Propanoyl-CoA  (cytosol)
   Genes: BDP_RS06680

3. Propanoyl-CoA:acetyl-CoA C-acyltransferase (PPCOACAT)
   choloyl-CoA(4-) + Propanoyl-CoA <=> 3alpha,7alpha,12alpha-trihydroxy-24-oxo-5beta-cholestan-26-oyl-CoA(4-) + CoA  (cytosol)
   Genes: WP_012902289.1 or WP_012902615.1 or BDP_RS10735 or BDP_RS06610 or BDP_RS07965

4. Phosphate acetyltransferase (PTA2), EC 2.3.1.8
   phosphate + Propanoyl-CoA => CoA + Propanoyl phosphate  (cytosol)
   Genes: BDP_RS04885 or WP_003840378.1

5. Propionate kinase (PPAKr), EC 2.7.2.1
   ADP + Propanoyl phosphate <=> ATP + Propionate  (cytosol)
   Genes: BDP_RS04890 or WP_003843955.1

6. S 2 Methyl 3 oxopropanoyl CoA pyruvate carboxyltransferase (PYRCT)
   (S)-methylmalonyl-CoA(5-) + Pyruvate <=> Oxaloacetate + Propanoyl-CoA  (cytosol)
   Genes: BDP_RS05280 or WP_003840239.1

7. Malonyl CoA pyruvate carboxytransferase (MALCOAPYRCT)
   Malonyl-CoA + Pyruvate <=> Acetyl-CoA + Oxaloacetate  (cytosol)
   Genes: WP_003840239.1 or BDP_RS05280

8. Acetate--acrylate CoA-transferase (ACRYLCOAT)
   Acetyl-CoA + acrylate <=> Acetate + acryloyl-CoA(4-)  (cytosol)
   Genes: WP_012902505.1

9. Acetoacetyl Coenzyme A:Acetate Coa-Transferase (AACOAT), EC 6.2.1.16
   Acetoacetate + ATP + CoA => Acetoacetyl-CoA + AMP + Diphosphate  (cytosol)
   Genes: unknown gene and (BDP_RS05840 or BDP_RS05865 or BDP_RS09170 or BDP_RS05075)

10. 3-Oxopropanoate:NADP+ oxidoreductase (decarboxylating, CoA-acetylating) (MMSAD5)
   CoA + 3-oxopropanoate + NADP+ <=> H+ + Malonyl-CoA + NADPH  (cytosol)
   Genes: BDP_RS01115 or WP_003837724.1